# Protein biosynthesis > organelle machinery > plastidial ribosome > plastidial ribosome-associated proteins > ribosome biogenesis factor (PAC)

Organism: Secale cereale
Source: MapMan bin assignment (PLAZA 5.0)

Genes assigned to this bin (2):
- GWHGASIY002921
- GWHGASIY003274

Identifier: 17.7.2.3.2
Parent bin: Protein biosynthesis > organelle machinery > plastidial ribosome > plastidial ribosome-associated proteins
